One subsystem of AGORA2 Lachnospiraceae nov ERR171274, a genome-scale metabolic model of Lachnospiraceae nov ERR171274, version 2.01: 11 reactions and 15 genes.
Reactions are grouped by the subsystem they have in other AGORA2 strains.

1. 3-deoxy-D-arabino-heptulosonate 7-phosphate synthetase, EC 4.1.2.15
   D-Erythrose 4-phosphate + H2O + Phosphoenolpyruvate → 2-Dehydro-3-deoxy-D-arabino-heptonate 7-phosphate + phosphate  (cytoplasm)
   Genes: ERR171274.contigs.RAST.CDS.748 and ERR171274.contigs.RAST.CDS.1943 and unknown gene
   MetaNetX MNXR1486

2. 3-dehydroquinate synthase, EC 4.2.3.4
   2-Dehydro-3-deoxy-D-arabino-heptonate 7-phosphate → 3-Dehydroquinate + phosphate  (cytoplasm)
   Genes: ERR171274.contigs.RAST.CDS.2647
   MetaNetX MNXR1594

3. 3-dehydroquinate dehydratase, irreversible, EC 4.2.1.10
   3-Dehydroquinate → 3-Dehydroshikimate + H2O  (cytoplasm)
   Genes: ERR171274.contigs.RAST.CDS.1038 or ERR171274.contigs.RAST.CDS.2296
   MetaNetX MNXR55233

4. shikimate dehydrogenase, EC 1.1.1.25
   3-Dehydroshikimate + H+ + NADPH ⇌ NADP+ + Shikimate  (cytoplasm)
   Genes: ERR171274.contigs.RAST.CDS.2942 or ERR171274.contigs.RAST.CDS.3574
   MetaNetX MNXR55917

5. shikimate kinase, EC 2.7.1.71
   ATP + Shikimate → ADP + H+ + Shikimate 5-phosphate  (cytoplasm)
   Genes: ERR171274.contigs.RAST.CDS.3591
   MetaNetX MNXR4842

6. 3-phosphoshikimate 1-carboxyvinyltransferase, EC 2.5.1.19
   Phosphoenolpyruvate + Shikimate 5-phosphate ⇌ 5-O-(1-Carboxyvinyl)-3-phosphoshikimate + phosphate  (cytoplasm)
   Genes: ERR171274.contigs.RAST.CDS.750
   MetaNetX MNXR4464

7. chorismate synthase, EC 4.2.3.5
   5-O-(1-Carboxyvinyl)-3-phosphoshikimate → chorismate + phosphate  (cytoplasm)
   Genes: ERR171274.contigs.RAST.CDS.3498
   MetaNetX MNXR1160

8. 4-hydroxy-2-oxopentanoate aldolase, EC 4.1.3.39
   4-Hydroxy-2-oxopentanoate → Acetaldehyde + Pyruvate  (cytoplasm)
   Genes: ERR171274.contigs.RAST.CDS.1388 or ERR171274.contigs.RAST.CDS.2596 or ERR171274.contigs.RAST.CDS.3656
   MetaNetX MNXR2997

9. L-arogenate:2-oxoglutarate aminotransferase, EC 2.6.1.57
   L-Arogenate + Oxaloacetate ⇌ L-aspartate + Prephenate  (cytoplasm)
   Genes: ERR171274.contigs.RAST.CDS.3859
   MetaNetX MNXR8691

10. prephenate dehydratase, EC 4.2.1.51
   H+ + Prephenate → CO2 + H2O + keto-phenylpyruvate  (cytoplasm)
   Genes: ERR171274.contigs.RAST.CDS.608
   MetaNetX MNXR4404

11. Phenylalanine Transaminase, EC 2.6.1.1, 2.6.1.42, 2.6.1.5, 2.6.1.57, 2.6.1.58, 2.6.1.9
   2-Oxoglutarate + L-phenylalanine ⇌ L-glutamate + keto-phenylpyruvate  (cytoplasm)
   Genes: ERR171274.contigs.RAST.CDS.3859
   Rhea 25155; KEGG R00694; MetaNetX MNXR102631

Genes: ERR171274.contigs.RAST.CDS.3498, ERR171274.contigs.RAST.CDS.748, ERR171274.contigs.RAST.CDS.1943, ERR171274.contigs.RAST.CDS.2647, ERR171274.contigs.RAST.CDS.1038, ERR171274.contigs.RAST.CDS.2296, ERR171274.contigs.RAST.CDS.1388, ERR171274.contigs.RAST.CDS.2596, ERR171274.contigs.RAST.CDS.3656, ERR171274.contigs.RAST.CDS.3859, ERR171274.contigs.RAST.CDS.608, ERR171274.contigs.RAST.CDS.750, ERR171274.contigs.RAST.CDS.2942, ERR171274.contigs.RAST.CDS.3574, ERR171274.contigs.RAST.CDS.3591

Subsystem: Phenylalanine metabolism